Pathway: Monobactam biosynthesis - Acidianus ambivalens
KEGG pathway aamb00261
Organism: Acidianus ambivalens (Prokaryotes > Archaea > Thermoproteota > Acidianus)
Derived from the reference map by orthology, which does not show that the pathway is active here.
Class: Metabolism > Biosynthesis of other secondary metabolites

[Reactions]
  L-Aspartate => 4-Phospho-L-aspartate. ATP + L-Aspartate <=> ADP + 4-Phospho-L-aspartate (R00480, EC 2.7.2.4). Catalysed by aspartate kinase: D1866_01740.
  Pyruvate + L-Aspartate 4-semialdehyde => (2S,4S)-4-Hydroxy-2,3,4,5-tetrahydrodipicolinate. L-Aspartate 4-semialdehyde + Pyruvate <=> (2S,4S)-4-Hydroxy-2,3,4,5-tetrahydrodipicolinate + H2O (R10147, EC 4.3.3.7). Catalysed by 4-hydroxy-tetrahydrodipicolinate synthase: D1866_10215.

[Other genes on the map]
  asd (D1866_01745): aspartate-semialdehyde dehydrogenase [K00133; EC 1.2.1.11]
